Organism: Sus scrofa

Inferred computationally, by protein orthology, from the curated human pathway; names of forms and residue numbers follow that pathway's proteins.

Steps:

Reaction 1: TP53 binds ZNF385A
Inputs: p-S15,S20-TP53 Tetramer + ZNF385A
Outputs: p-S15,S20-TP53 Tetramer:ZNF385A
Compartment: nucleoplasm
Where:
  p-S15,S20-TP53 Tetramer = complex of 4 p-S15,S20-TP53
  p-S15,S20-TP53: with O-phospho-L-serine at 20, O-phospho-L-serine at 15
  p-S15,S20-TP53 Tetramer:ZNF385A = complex of p-S15,S20-TP53 Tetramer, ZNF385A
Evidence (PubMed): 17719541
Follows, from another pathway: CHEK2 phosphorylates TP53; CHEK1 phosphorylates TP53; PLK3 phosphorylates TP53

Members (2): TP53, ZNF385A

These steps make up the pathway: Transcriptional activation of cell cycle inhibitor p21
Reactome R-SSC-69895

Parent pathway: Transcriptional activation of p53 responsive genes

Evidence (PubMed): 8242752